A KEGG organism pathway
Organism: Enterobacteriaceae bacterium S05 (Prokaryotes > Bacteria > Enterobacteria > unclassified Enterobacteriaceae)
Derived from the reference map by orthology, which does not show that the pathway is active here.

Reaction sequence 1
1. 5-Phospho-alpha-D-ribose 1-diphosphate <=> 1-(5-Phospho-D-ribosyl)-ATP. 1-(5-Phospho-D-ribosyl)-ATP + Diphosphate <=> ATP + 5-Phospho-alpha-D-ribose 1-diphosphate (R01071, EC 2.4.2.17). Catalysed by ATP phosphoribosyltransferase: CUC76_24065.
2. 1-(5-Phospho-D-ribosyl)-ATP => Phosphoribosyl-AMP. 1-(5-Phospho-D-ribosyl)-ATP + H2O <=> Phosphoribosyl-AMP + Diphosphate (R04035, EC 3.6.1.31). Catalysed by phosphoribosyl-AMP cyclohydrolase / phosphoribosyl-ATP pyrophosphohydrolase: CUC76_24030.
3. Phosphoribosyl-AMP => 5-(5-Phospho-D-ribosylaminoformimino)-1-(5-phosphoribosyl)-imidazole-4-carboxamide. Phosphoribosyl-AMP + H2O <=> 5-(5-Phospho-D-ribosylaminoformimino)-1-(5-phosphoribosyl)-imidazole-4-carboxamide (R04037, EC 3.5.4.19). Catalysed by phosphoribosyl-AMP cyclohydrolase / phosphoribosyl-ATP pyrophosphohydrolase: CUC76_24030.
4. 5-(5-Phospho-D-ribosylaminoformimino)-1-(5-phosphoribosyl)-imidazole-4-carboxamide <=> N-(5'-Phospho-D-1'-ribulosylformimino)-5-amino-1-(5''-phospho-D-ribosyl)-4-imidazolecarboxamide (R04640, EC 5.3.1.16). Catalysed by phosphoribosylformimino-5-aminoimidazole carboxamide ribotide isomerase: hisA (CUC76_24040).
5. N-(5'-Phospho-D-1'-ribulosylformimino)-5-amino-1-(5''-phospho-D-ribosyl)-4-imidazolecarboxamide => D-erythro-1-(Imidazol-4-yl)glycerol 3-phosphate. N-(5'-Phospho-D-1'-ribulosylformimino)-5-amino-1-(5''-phospho-D-ribosyl)-4-imidazolecarboxamide + L-Glutamine <=> D-erythro-1-(Imidazol-4-yl)glycerol 3-phosphate + 1-(5'-Phosphoribosyl)-5-amino-4-imidazolecarboxamide + L-Glutamate (R04558, EC 4.3.2.10). Catalysed by imidazole glycerol-phosphate synthase subunit HisF: hisF (CUC76_24035); imidazole glycerol-phosphate synthase subunit HisH: hisH (CUC76_24045).
6. D-erythro-1-(Imidazol-4-yl)glycerol 3-phosphate => 3-(Imidazol-4-yl)-2-oxopropyl phosphate. D-erythro-1-(Imidazol-4-yl)glycerol 3-phosphate <=> 3-(Imidazol-4-yl)-2-oxopropyl phosphate + H2O (R03457, EC 4.2.1.19). Catalysed by imidazoleglycerol-phosphate dehydratase / histidinol-phosphatase: CUC76_24050.
7. 3-(Imidazol-4-yl)-2-oxopropyl phosphate <=> L-Histidinol phosphate. L-Histidinol phosphate + 2-Oxoglutarate <=> 3-(Imidazol-4-yl)-2-oxopropyl phosphate + L-Glutamate (R03243, EC 2.6.1.9). Catalysed by histidinol-phosphate aminotransferase: CUC76_24055.
8. L-Histidinol phosphate => L-Histidinol. L-Histidinol phosphate + H2O <=> L-Histidinol + Orthophosphate (R03013, EC 3.1.3.15). Catalysed by imidazoleglycerol-phosphate dehydratase / histidinol-phosphatase: CUC76_24050.
9. L-Histidinol => L-Histidinal. L-Histidinol + NAD+ <=> L-Histidinal + NADH + H+ (R03012, EC 1.1.1.23). Catalysed by histidinol dehydrogenase: hisD (CUC76_24060).
10. L-Histidinal => L-Histidine. L-Histidinal + H2O + NAD+ <=> L-Histidine + NADH + H+ (R01163, EC 1.1.1.23). Catalysed by histidinol dehydrogenase: hisD.

Reaction sequence 2 (genes listed for only part of it)
1. L-Histidine => Urocanate. L-Histidine <=> Urocanate + Ammonia (R01168, EC 4.3.1.3). Catalysed by histidine ammonia-lyase: CUC76_04235, hutH (CUC76_07380).
2. Urocanate => 4-Imidazolone-5-propanoate. 4-Imidazolone-5-propanoate <=> Urocanate + H2O (R02914, EC 4.2.1.49). Catalysed by urocanate hydratase: hutU (CUC76_07385).
3. 4-Imidazolone-5-propanoate => N-Formimino-L-glutamate. Reaction R02288. No gene is listed for this step.
4. N-Formimino-L-glutamate => N-Formyl-L-glutamate. Reaction R02286. No gene is listed for this step.
5. N-Formyl-L-glutamate => L-Glutamate. Reaction R00525. No gene is listed for this step.
Alternative to steps 4-5: N-Formimino-L-glutamate => L-Glutamate. N-Formimino-L-glutamate + H2O <=> L-Glutamate + Formamide (R02285, EC 3.5.3.8). Catalysed by formiminoglutamase: CUC76_07395.

Further reactions
L-Glutamate + L-Cysteine => gamma-L-Glutamyl-L-cysteine. ATP + L-Glutamate + L-Cysteine <=> ADP + Orthophosphate + gamma-L-Glutamyl-L-cysteine (R00894, EC 6.3.2.2). Catalysed by glutamate---cysteine ligase: gshA (CUC76_21210).

Name of this pathway: Histidine metabolism - Enterobacteriaceae bacterium S05
KEGG pathway ebu00340
Class: Metabolism > Amino acid metabolism

Modules complete in this genome
Histidine biosynthesis, PRPP => histidine (M00026)
